EMBL GEMs Flavobacterium antarcticum DSM 19726: Glycolysis / Gluconeogenesis
Organism: Flavobacterium antarcticum DSM 19726
18 reactions and 18 genes.
The model file names no subsystems; reactions are grouped by the subsystem or pathway that their identifiers have in BiGG, VMH, KEGG or MetaCyc, so a group may be only a fragment of its pathway.

1. Alcohol dehydrogenase (ethanol, NADP) (ALCD2y), EC 1.1.1.1, 1.1.1.184, 1.1.1.2
   Ethanol + NADP+ ⇌ Acetaldehyde + H+ + NADPH  (cytosol)

2. Enolase (ENO), EC 4.2.1.11
   D-Glycerate 2-phosphate ⇌ H2O + Phosphoenolpyruvate  (cytosol)
   Genes: WP_022828392.1

3. Pyruvate kinase (PYK), EC 2.7.1.40
   ADP + H+ + Phosphoenolpyruvate → ATP + Pyruvate  (cytosol)
   Genes: WP_022827681.1 or WP_022827684.1

4. Glycine-cleavage complex (GCCc), EC 1.8.1.4
   NAD+ + Dihydrolipolprotein → H+ + NADH + Lipoylprotein  (cytosol)
   Genes: WP_022827194.1

5. Hexokinase (D-glucose:ATP) (HEX1), EC 2.7.1.2
   ATP + D-Glucose → ADP + D-Glucose 6-phosphate + H+  (cytosol)

6. Glucose-6-phosphate isomerase (PGI), EC 5.3.1.9
   D-Glucose 6-phosphate ⇌ D-Fructose 6-phosphate  (cytosol)
   Genes: WP_022827724.1

7. Phosphofructokinase (PFK), EC 2.7.1.11
   ATP + D-Fructose 6-phosphate → ADP + D-Fructose 1,6-bisphosphate + H+  (cytosol)
   Genes: WP_022827081.1

8. Fructose-bisphosphate aldolase (FBA), EC 4.1.2.13
   D-Fructose 1,6-bisphosphate ⇌ Dihydroxyacetone phosphate + Glyceraldehyde 3-phosphate  (cytosol)
   Genes: WP_022826592.1

9. Triose-phosphate isomerase (TPI), EC 5.3.1.1
   Dihydroxyacetone phosphate ⇌ Glyceraldehyde 3-phosphate  (cytosol)
   Genes: WP_022826988.1 or WP_022827830.1

10. Glyceraldehyde-3-phosphate dehydrogenase (GAPD), EC 1.2.1.59
   Glyceraldehyde 3-phosphate + NAD+ + Phosphate ⇌ 3-Phospho-D-glyceroyl phosphate + H+ + NADH  (cytosol)
   Genes: WP_022826942.1 or WP_022827082.1 or WP_026718809.1

11. Glyceraldehyde-3-phosphate dehydrogenase (NAD(P)+) (phosphorylating) (GAPDi_nadp), EC 1.2.1.59
   3-Phospho-D-glyceroyl phosphate + H+ + NADPH → Glyceraldehyde 3-phosphate + NADP+ + Phosphate  (cytosol)
   Genes: WP_022826942.1

12. Phosphoglycerate kinase (PGK), EC 2.7.2.3
   3-Phospho-D-glycerate + ATP ⇌ 3-Phospho-D-glyceroyl phosphate + ADP  (cytosol)
   Genes: WP_022827830.1

13. Fructose-bisphosphatase (FBP), EC 3.1.3.11
   D-Fructose 1,6-bisphosphate + H2O → D-Fructose 6-phosphate + Phosphate  (cytosol)
   Genes: WP_022828877.1

14. PEPCK re (PEPCK_re), EC 4.1.1.32
   GTP + Oxaloacetate → CO2 + GDP + Phosphoenolpyruvate  (cytosol)
   Genes: WP_022827489.1

15. Phosphoglycerate mutase (PGM), EC 5.4.2.12
   D-Glycerate 2-phosphate ⇌ 3-Phospho-D-glycerate  (cytosol)
   Genes: WP_022826708.1 or WP_022827991.1

16. Glycogen phosphorylase (GLCP)
   Glycogen + Phosphate → D-Glucose 1-phosphate  (cytosol)

17. Glucose-1-phosphate adenylyltransferase (GLGC), EC 2.7.7.27
   ATP + D-Glucose 1-phosphate + H+ → ADPglucose + Diphosphate  (cytosol)

18. Glycogen synthase (ADPGlc) (GLCS1), EC 2.4.1.21
   ADPglucose → ADP + Glycogen + H+  (cytosol)
   Genes: WP_022827233.1 or WP_026718618.1

Genes: WP_022828392.1, WP_022826592.1, WP_022828877.1, WP_022826942.1, WP_022827082.1, WP_026718809.1, WP_022827194.1, WP_022827233.1, WP_026718618.1, WP_022827489.1, WP_022827081.1, WP_022827724.1, WP_022827830.1, WP_022826708.1, WP_022827991.1, WP_022827681.1, WP_022827684.1, WP_022826988.1